A KEGG organism pathway
Organism: Rosa chinensis (China rose) (Eukaryotes > Plants > Eudicots > Rose family)
The steps and any description are KEGG's general ones. This genome's genes are matched to them by orthology.

## Genes
  112197562: ISWI chromatin-remodeling complex ATPase CHR11 [K11654; EC 5.6.2.-]
  112168159: DNA polymerase epsilon subunit 3 [K02326; EC 2.7.7.7]
  112174831: WD-40 repeat-containing protein MSI3 [K10752]
  112176048: WD-40 repeat-containing protein MSI1 [K10752]
  112186261: WD-40 repeat-containing protein MSI4 [K10752]
  112187446: WD-40 repeat-containing protein MSI4 [K10752]
  112171886: CHD3-type chromatin-remodeling factor PICKLE [K11643; EC 5.6.2.-]
  112191650: CHD3-type chromatin-remodeling factor PICKLE [K11643; EC 5.6.2.-]
  112170209: histone deacetylase 19 isoform X1 [K06067; EC 3.5.1.98]
  112176328: histone deacetylase 6 [K06067; EC 3.5.1.98]
  112179249: histone deacetylase 9 isoform X1 [K06067; EC 3.5.1.98]
  112181669: ATP-dependent helicase BRM isoform X1 [K11647; EC 5.6.2.-]
  112196040: chromatin structure-remodeling complex protein BSH [K11648]
  112164993: SWI/SNF complex subunit SWI3B [K11649]
  112170278: SWI/SNF complex subunit SWI3D [K11649]
  112170450: SWI/SNF complex subunit SWI3C [K11649]
  112177209: SWI/SNF complex subunit SWI3A [K11649]
  112177218: SWI/SNF complex component SNF12 homolog [K11650]
  112185433: SWI/SNF complex component SNF12 homolog [K11650]
  112166001: actin-related protein 4 [K11340]
  112164649: uncharacterized protein LOC112164649 [K22184]
  112167688: uncharacterized protein LOC112167688 isoform X1 [K22184]
  112170307: uncharacterized protein LOC112170307 [K22184]
  112176256: uncharacterized protein LOC112176256 isoform X1 [K22184]
  112194050: bromodomain and WD repeat-containing protein 1 isoform X1 [K22184]
  112193425: LOW QUALITY PROTEIN: chromatin-remodeling ATPase INO80 [K11665; EC 5.6.2.-]
  112179010: chromatin-remodeling complex subunit ies6 [K11667]
  112166812: uncharacterized protein LOC112166812 isoform X1 [K11671]
  112197530: ubiquitin carboxyl-terminal hydrolase 2 [K05610; EC 3.4.19.12]
  112165363: ruvB-like protein 1 isoform X1 [K04499; EC 5.6.2.4]
  112174853: ruvB-like protein 1 isoform X1 [K04499; EC 5.6.2.4]
  112187124: ruvB-like 2 [K11338; EC 5.6.2.3]
  112182770: actin-related protein 5 isoform X1 [K11672]
  112200255: actin-related protein 9 [K11673]
  112166312: protein PHOTOPERIOD-INDEPENDENT EARLY FLOWERING 1 isoform X1 [K11661; EC 5.6.2.-]
  112192233: SWR1-complex protein 4 [K11324]
  112174104: transcription initiation factor TFIID subunit 14b isoform X1 [K11341]
  112183306: transcription initiation factor TFIID subunit 14b [K11341]
  112196024: SWR1 complex subunit 2 [K11664]
  112165201: probable histone H2A.2 [K11251]
  112165543: histone H2A [K11251]
  112166074: probable histone H2A.3 [K11251]
  112169578: histone H2AX [K11251]
  112172956: probable histone H2A variant 3 [K11251]
  112173246: histone H2AX [K11251]
  112174120: histone H2A variant 1 [K11251]
  112186665: probable histone H2A variant 3 [K11251]
  112191903: histone H2A [K11251]
  112193195: histone H2AX [K11251]
  112194801: histone H2A.1 [K11251]
  112188773: actin-related protein 6 [K11662]
  112201611: SWR1 complex subunit 6 [K11663]
  112186188: transformation/transcription domain-associated protein isoform X1 [K08874]
  112173106: protein MRG1 isoform X1 [K11339]
  112188106: protein MRG1 [K11339]
  112188500: enhancer of polycomb homolog 1 [K11322]
  112170083: chromatin modification-related protein eaf6 [K11344]

This pathway is ATP-dependent chromatin remodeling - Rosa chinensis (China rose).
KEGG pathway rcn03082
Class: Genetic Information Processing > Chromosome
